9785 (GEMsforTrophicLevels): Bile acid biosynthesis (part 1 of 2)
Organism: Loxodonta africana
244 reactions and 86 genes.

1. HMR_1581, EC 1.14.13.17
   cholesterol + H+ + NADPH + O2 -> 7alpha-hydroxycholesterol + H2O + NADP+  (endoplasmic reticulum)
   Genes: LOC100671887
   Evidence: PMID 1591235, 2106520, 7288293

2. HMR_1584, EC 1.1.1.181
   7alpha-hydroxycholesterol + NAD+ -> 7alpha-hydroxycholest-4-en-3-one + H+ + NADH  (endoplasmic reticulum)
   Genes: HSD3B7

3. Cholest-5-Ene-3Beta, 7Alpha-Diol:NAD+ 3-Oxidoreductase Bile Acid Biosynthesis (r0672), EC 1.1.1.181
   25-hydroxycholesterol + NADP+ <-> 7alpha-hydroxycholest-4-en-3-one + H+ + NADPH  (endoplasmic reticulum)
   Genes: HSD3B7
   Evidence: PMID 12679481

4. HMR_1585, EC 1.1.1.181
   7alpha-hydroxycholesterol + NADP+ -> 7alpha-hydroxycholest-4-en-3-one + H+ + NADPH  (endoplasmic reticulum)
   Genes: HSD3B7
   Evidence: PMID 12679481

5. HMR_1595, EC 1.3.1.3, 1.3.99.6
   7alpha,12alpha-dihydroxycholest-4-en-3-one + H+ + NADPH -> 7alpha,12alpha-dihydroxy-5beta-cholestan-3-one + NADP+  (cytosol)
   Genes: AKR1D1
   Evidence: PMID 7508385

6. HMR_1604, EC 1.14.13.15
   5beta-cholestan-3alpha,7alpha,12alpha-triol + H+ + NADPH + O2 -> 5beta-cholestane-3alpha,7alpha,12alpha,26-tetrol + H2O + NADP+  (cytosol)
   Genes: LOC100662261
   Evidence: PMID 1591235, 271969, 4026854, 7077149

7. HMR_1608, EC 1.14.13.15
   5beta-cholestane-3alpha,7alpha,12alpha,26-tetrol + NAD+ -> 3alpha,7alpha,12alpha-trihydroxy-5beta-cholestan-26-al + H+ + NADH  (cytosol)
   Genes: LOC100662261
   Evidence: PMID 1591235, 6338006

8. HMR_1611, EC 1.14.13.15
   3alpha,7alpha,12alpha-trihydroxy-5beta-cholestan-26-al + H2O + NAD+ -> 3alpha,7alpha,12alpha-trihydroxy-5beta-cholestanate + 2 H+ + NADH  (cytosol)
   Genes: LOC100662261
   Evidence: PMID 1591235, 5723340, 5914340

9. Cholate Coenzyme A Ligase (HMR_1627), EC 6.2.1.7
   3alpha,7alpha,12alpha-trihydroxy-5beta-cholestanate + ATP + CoA -> 25(R)THCA-CoA + AMP + PPi  (cytosol)
   Genes: SLC27A5 or SLC27A2
   Evidence: PMID 10479480, 10749848, 11980911

10. RE2626 (RE2626C)
   H2O + NADP+ + 3alpha,7alpha,12alpha-trihydroxy-5beta-cholestan-27-al <-> 3alpha,7alpha,12alpha-trihydroxy-5beta-cholestanate + 2 H+ + NADPH  (cytosol)
   Evidence: PMID 9210654, 9660774

11. Aldehyde Dehydrogenase (NAD+) (RE3346C), EC 1.2.1.3
   3alpha,7alpha,12alpha-trihydroxy-5beta-cholestanate + 2 H+ + NADH <-> H2O + NAD+ + 3alpha,7alpha,12alpha-trihydroxy-5beta-cholestan-27-al  (cytosol)
   Genes: ENSLAFG00000002913 or ALDH9A1
   Evidence: PMID 1591235

12. RE3252 (RE3252C)
   5beta-cholestane-3alpha,7alpha,12alpha,27,27-pentaol <-> H2O + 3alpha,7alpha,12alpha-trihydroxy-5beta-cholestan-27-al  (cytosol)
   Evidence: PMID 9210654, 9660774

13. HMR_1803, EC 1.14.13.15
   3alpha,7alpha,12alpha-trihydroxy-5beta-cholestan-26-al + H+ + NADH <-> 5beta-cholestane-3alpha,7alpha,12alpha,27-tetraol + NAD+  (cytosol)
   Genes: LOC100662261
   Evidence: PMID 9660774

14. HMR_1804, EC 1.14.13.-
   5beta-cholestane-3alpha,7alpha,12alpha,27-tetraol + H+ + NADPH + O2 -> 5beta-cholestane-3alpha,7alpha,12alpha,27,27-pentaol + H2O + NADP+  (cytosol)
   Genes: LOC100662261
   Evidence: PMID 9210654, 9660774

15. RE3251 (RE3251C)
   5beta-cholestane-3alpha,7alpha,12alpha,26-tetrol + H+ + NADPH + O2 -> 5beta-cholestane-3alpha,7alpha,12alpha,27,27-pentaol + H2O + NADP+  (cytosol)
   Evidence: PMID 9210654, 9660774

16. HMR_1605, EC 1.14.13.15
   5beta-cholestan-3alpha,7alpha,12alpha-triol + H+ + NADPH + O2 -> 5beta-cholestane-3alpha,7alpha,12alpha,26-tetrol + H2O + NADP+  (mitochondria)
   Genes: LOC100662261
   Evidence: PMID 1708392, 2019602, 9660774

17. HMR_1609, EC 1.14.13.15
   5beta-cholestane-3alpha,7alpha,12alpha,26-tetrol + NAD+ -> 3alpha,7alpha,12alpha-trihydroxy-5beta-cholestan-26-al + H+ + NADH  (mitochondria)
   Genes: LOC100662261

18. HMR_1613, EC 1.14.13.15
   3alpha,7alpha,12alpha-trihydroxy-5beta-cholestan-26-al + NADH + O2 -> 3alpha,7alpha,12alpha-trihydroxy-5beta-cholestanate + H2O + NAD+  (mitochondria)
   Genes: LOC100662261

19. RE2626M
   3alpha,7alpha,12alpha-trihydroxy-5beta-cholestan-27-al + H2O + NADP+ <-> 3alpha,7alpha,12alpha-trihydroxy-5beta-cholestanate + 2 H+ + NADPH  (mitochondria)
   Genes: LOC100662261
   Evidence: PMID 9210654, 9660774

20. Aldehyde Dehydrogenase (NAD+) (RE3346M), EC 1.2.1.3
   3alpha,7alpha,12alpha-trihydroxy-5beta-cholestanate + 2 H+ + NADH -> 3alpha,7alpha,12alpha-trihydroxy-5beta-cholestan-27-al + H2O + NAD+  (mitochondria)
   Genes: ALDH2 or ALDH7A1 or ALDH1B1
   Evidence: PMID 1591235

21. HMR_1806, EC 1.14.13.15
   3alpha,7alpha,12alpha-trihydroxy-5beta-cholestan-27-al + H+ + NADH <-> 5beta-cholestane-3alpha,7alpha,12alpha,27-tetraol + NAD+  (mitochondria)
   Genes: LOC100662261
   Evidence: PMID 9660774

22. HMR_1802, EC 1.14.13.-
   5beta-cholestan-3alpha,7alpha,12alpha-triol + H+ + NADPH + O2 <-> 5beta-cholestane-3alpha,7alpha,12alpha,27-tetraol + H2O + NADP+  (mitochondria)
   Genes: LOC100662261
   Evidence: PMID 9660774, 9210654

23. HMR_1805, EC 1.14.13.-
   5beta-cholestane-3alpha,7alpha,12alpha,27-tetraol + H+ + NADPH + O2 -> 5beta-cholestane-3alpha,7alpha,12alpha,27,27-pentaol + H2O + NADP+  (mitochondria)
   Genes: LOC100662261
   Evidence: PMID 9210654, 9660774

24. Cholestanetriol 26-Monooxygenase (HMR_1807), EC 1.14.13.15
   3alpha,7alpha,12alpha-trihydroxy-5beta-cholestan-27-al + H2O <-> 5beta-cholestane-3alpha,7alpha,12alpha,27,27-pentaol  (mitochondria)
   Genes: LOC100662261
   Evidence: PMID 9210654, 9660774

25. RE2625M, EC 1.14.13.67
   5beta-cholestane-3alpha,7alpha,12alpha,26-tetrol + NAD+ <-> 3alpha,7alpha,12alpha-trihydroxy-5beta-cholestan-27-al + H+ + NADH  (mitochondria)
   Genes: LOC100662261
   Evidence: PMID 9660774

26. HMR_1614, EC 1.14.13.15
   3alpha,7alpha,12alpha-trihydroxy-5beta-cholestan-26-al + NADPH + O2 -> 3alpha,7alpha,12alpha-trihydroxy-5beta-cholestanate + H2O + NADP+  (mitochondria)
   Genes: LOC100662261
   Evidence: PMID 1708392, 9660774

27. HMR_1610, EC 1.14.13.15
   5beta-cholestane-3alpha,7alpha,12alpha,26-tetrol + NADP+ -> 3alpha,7alpha,12alpha-trihydroxy-5beta-cholestan-26-al + H+ + NADPH  (mitochondria)
   Genes: LOC100662261
   Evidence: PMID 1708392, 9660774

28. RE3251 (RE3251M)
   5beta-cholestane-3alpha,7alpha,12alpha,26-tetrol + H+ + NADPH + O2 -> 5beta-cholestane-3alpha,7alpha,12alpha,27,27-pentaol + H2O + NADP+  (mitochondria)
   Genes: LOC100662261
   Evidence: PMID 9210654, 9660774

29. HMR_1624, EC 6.2.1.7
   3alpha,7alpha,12alpha-trihydroxy-5beta-cholestanate + ATP + CoA -> 25(R)THCA-CoA + AMP + PPi  (endoplasmic reticulum)
   Genes: SLC27A5 or SLC27A2
   Evidence: PMID 10198260, 3183523, 8301225

30. Alpha-Methylacyl Coenzyme A Racemase (AMACRr), EC 5.1.99.4
   25(R)THCA-CoA -> 25(S)THCA-CoA  (endoplasmic reticulum)
   Genes: AMACR

31. HMR_1625, EC 6.2.1.7
   3alpha,7alpha,12alpha-trihydroxy-5beta-cholestanate + ATP + CoA -> 25(R)THCA-CoA + AMP + PPi  (peroxisome)
   Genes: SLC27A5 or SLC27A2

32. HMR_1632, EC 5.1.99.4
   25(R)THCA-CoA -> 25(S)THCA-CoA  (peroxisome)
   Genes: AMACR
   Evidence: PMID 11864182, 11060344, 10709654

33. HMR_1638, EC 1.3.3.6, 1.17.99.-
   25(S)THCA-CoA + FADH2 + O2 -> 3alpha,7alpha,12alpha-trihydroxy-5beta-cholest-24-enoyl-CoA + FAD + 2 H2O  (peroxisome)
   Genes: ACOX1 or ACOX3

34. HMR_1642, EC 4.2.1.107
   3alpha,7alpha,12alpha-trihydroxy-5beta-cholest-24-enoyl-CoA + H2O -> (24R,25R)3alpha,7alpha,12alpha,24-tetrahydroxy-5beta-cholestanoyl-CoA  (peroxisome)
   Genes: ACAA1 and EHHADH and HSD17B4
   Evidence: PMID 8902629

35. HMR_1646, EC 1.1.1.35, 1.1.1.211
   (24R,25R)3alpha,7alpha,12alpha,24-tetrahydroxy-5beta-cholestanoyl-CoA + NAD+ -> 3alpha,7alpha,12alpha-trihydroxy-5beta-24-oxocholestanoyl-CoA + H+ + NADH  (peroxisome)
   Genes: ACAA1 and EHHADH and HSD17B4
   Evidence: PMID 11330072

36. HMR_1652, EC 2.3.1.176, 2.3.1.16
   3alpha,7alpha,12alpha-trihydroxy-5beta-24-oxocholestanoyl-CoA + CoA -> choloyl-CoA + propanoyl-CoA  (peroxisome)
   Genes: ACAA1 or SCP2 or MYO5B
   Evidence: PMID 1121274, 11356164, 6378901

37. HMR_1663, EC 3.1.2.27
   choloyl-CoA + H2O -> cholate + CoA + H+  (peroxisome)
   Genes: ACOT8
   Evidence: PMID 11454857, 10944470, 10817395, 11673457

38. HMR_1667, EC 2.3.1.65
   choloyl-CoA + taurine -> CoA + taurocholate  (peroxisome)
   Genes: BAAT
   Evidence: PMID 10884298, 12239217, 12543708, 15026425, 3741411, 6884990

39. Bile Acid Coenzyme A: Amino Acid N-Acyltransferase (BAAT1x), EC 2.3.1.65
   choloyl-CoA + glycine -> CoA + glycocholate  (peroxisome)
   Genes: BAAT

40. Hydroxysteroid (17-Beta) Dehydrogenase 4 (HSD17B4x), EC 3.10.1.1
   3alpha,7alpha,12alpha-trihydroxy-5beta-cholest-24-enoyl-CoA + H+ + NADPH + O2 -> 3alpha,7alpha,12alpha-trihydroxy-5beta-24-oxocholestanoyl-CoA + H2O + NADP+  (peroxisome)
   Genes: HSD17B4

41. HMR_1639, EC 1.3.3.6, 1.17.99.-
   25(S)THCA-CoA + O2 -> 3alpha,7alpha,12alpha-trihydroxy-5beta-cholest-24-enoyl-CoA + H2O2  (peroxisome)
   Genes: ACOX1 or ACOX3
   Evidence: PMID 11356170, 8943006

42. Alpha-Methylacyl Coenzyme A Racemase (HMR_1635), EC 5.1.99.4
   25(R)THCA-CoA -> 25(S)THCA-CoA  (mitochondria)
   Genes: AMACR
   Evidence: PMID 11864182, 11060344, 10709654

43. Acyl Coenzyme A Oxidase (HMR_1637), EC 1.3.3.6, 1.17.99.-
   25(S)THCA-CoA + O2 -> 3alpha,7alpha,12alpha-trihydroxy-5beta-cholest-24-enoyl-CoA + H2O2  (mitochondria)
   Genes: ACOX1 or ACOX3
   Evidence: PMID 10709654

44. Propanoyl Coenzyme A C-Acyltransferase (HMR_1653), EC 2.3.1.176, 2.3.1.16
   3alpha,7alpha,12alpha-trihydroxy-5beta-24-oxocholestanoyl-CoA + CoA -> choloyl-CoA + propanoyl-CoA  (mitochondria)
   Genes: ACAA1 or SCP2 or MYO5B
   Evidence: PMID 1121274, 11356164, 6378901

45. HMR_1662, EC 3.1.2.27
   choloyl-CoA + H2O -> cholate + CoA + H+  (mitochondria)
   Genes: ACOT8
   Evidence: PMID 11454857, 10944470, 10817395, 11673457

46. HMR_3799, EC 3.1.2.2
   H2O + propanoyl-CoA -> CoA + H+ + propanoate  (mitochondria)
   Genes: ACOT7 or BAAT or LOC100670605 or ACOT4 or ACOT6
   Evidence: PMID 11013297

47. Propionyl Coenzyme A C2-Trimethyltridecanoyltransferase (RE1836M), EC 2.3.1.154
   CoA + O2 + 25(R)DHCA-CoA <-> H2O + propanoyl-CoA + chenodeoxycholoyl-CoA  (mitochondria)
   Genes: SCP2
   Evidence: PMID 10706581

48. Palmitoyl Coenzyme A Hydrolase (RE1835M), EC 3.1.2.2
   H2O + chenodeoxycholoyl-CoA <-> CoA + H+ + Chenodeoxycholate  (mitochondria)
   Genes: ACOT7 or LOC100670605
   Evidence: PMID 10817395, 10944470, 11454857, 11673457

49. HMR_1659
   ATP [cytosol] + choloyl-CoA [cytosol] + H2O [cytosol] -> ADP [cytosol] + choloyl-CoA [peroxisome] + H+ [cytosol] + Pi [cytosol]
   Genes: PLXNB3 or SRPK3 or IDH3G or SSR4 or SLC6A8 or PNCK or L1CAM or BCAP31 or PDZD4 or ABCD1 or DUSP9
   Evidence: PMID 18619829

50. HMR_1660, EC 3.1.2.27
   choloyl-CoA + H2O -> cholate + CoA + H+  (cytosol)
   Genes: ACOT8
   Evidence: PMID 10884298

51. HMR_1830, EC 1.14.13.17
   cholate + H2O + NADP+ -> 3alpha,12alpha-dihydroxy-5beta-cholanate + H+ + NADPH + O2  (cytosol)
   Genes: LOC100671887
   Evidence: PMID 12393855, 11344576

52. HMR_1832, EC 6.2.1.7
   3alpha,12alpha-dihydroxy-5beta-cholanate + ATP + CoA <-> AMP + deoxycholoyl-CoA + PPi  (cytosol)
   Genes: SLC27A5 or SLC27A2
   Evidence: PMID 6639941

53. HMR_1835, EC 2.3.1.65
   CoA + H+ + taurodeoxycholate <-> deoxycholoyl-CoA + taurine  (cytosol)
   Genes: BAAT
   Evidence: PMID 11980911, 10884298

54. HMR_10069
   deoxycholoyl-CoA + glycine -> CoA + glycodeoxycholate  (cytosol)

55. Glycodeoxycholate Amidohydrolase (HMR_1834), EC 3.5.1.24
   3alpha,12alpha-dihydroxy-5beta-cholanate + glycine + H+ <-> glycodeoxycholate + H2O  (cytosol)

56. Glycodeoxycholic acid sulfotransferase (GDCASULT), EC 2.8.2.14
   glycodeoxycholate + PAPS -> H+ + PAP + Glycodeoxycholic acid 3-sulfate  (cytosol)
   Genes: ENSLAFG00000025981 or ENSLAFG00000026535
   Evidence: PMID 16949895, 19131563, 25210150

57. HMR_1843, EC 2.8.2.14
   PAPS + taurolithocholate <-> H+ + PAP + sulfotaurolithocholate  (cytosol)
   Genes: ENSLAFG00000025981 or ENSLAFG00000026535

58. HMR_1668, EC 2.3.1.65
   choloyl-CoA + taurine -> CoA + taurocholate  (cytosol)
   Genes: BAAT
   Evidence: PMID 10884298, 12239217, 12543708, 15026425, 3741411, 6884990

59. Taurocholic acid sulfotransferase (TCASULT), EC 2.8.2.14
   PAPS + taurocholate -> H+ + PAP + Taurocholic acid 3-sulfate  (cytosol)
   Genes: ENSLAFG00000025981 or ENSLAFG00000026535
   Evidence: PMID 16949895, 19131563, 25210150

60. HMR_1723, EC 2.3.1.65
   chenodeoxycholoyl-CoA + taurine -> CoA + taurochenodeoxycholate  (cytosol)
   Genes: BAAT
   Evidence: PMID 12810727, 6884990

61. Taurochenodeoxycholic acid 6alpha-hydroxylase (TCDCA6AH), EC 1.14.13.97
   NADPH + O2 + taurochenodeoxycholate -> H2O + NADP+ + Taurohyocholic acid; N-(3alpha,6alpha,7alpha-Trihydroxy-5beta-cholan-24-oyl)taurine  (cytosol)
   Genes: ENSLAFG00000025597 or LOC100677295
   Evidence: PMID 10216279, 17263554

62. Taurochenodeoxycholic acid sulfotransferase (TCDCASULT), EC 2.8.2.14
   PAPS + taurochenodeoxycholate -> H+ + PAP + Taurochenodeoxycholic acid 3-sulfate  (cytosol)
   Genes: ENSLAFG00000025981 or ENSLAFG00000026535
   Evidence: PMID 16949895, 19131563, 25210150

63. HMR_1841, EC 6.2.1.-, 2.3.1.65
   AMP + H+ + PPi + taurolithocholate <-> ATP + lithocholate + taurine  (cytosol)
   Genes: BAAT
   Evidence: PMID 11980911

64. Lithocholic acid 1beta-hydroxylase (HMR_1838), EC 1.14.13.97
   2 H+ + lithocholate + NADPH + O2 -> H2O + hyodeoxycholate + NADP+  (cytosol)
   Genes: ENSLAFG00000025597 or LOC100677295

65. UDP-Glucuronosyltransferase (UGT) cytosolic (hyodeoxycholic acid) (HDCA24GSc), EC 2.4.1.17
   hyodeoxycholate + UDP-glucuronate -> H+ + UDP + Hyodeoxycholic acid-24glucuronide, HDCA-24G  (cytosol)
   Genes: ENSLAFG00000026824 or ENSLAFG00000028960
   Evidence: PMID 10529008, 8244999, 21995321, 23756265

66. UDP-Glucuronosyltransferase (UGT) cytosolic (hyodeoxycholic acid) (HDCA6GSc), EC 2.4.1.17
   hyodeoxycholate + UDP-glucuronate -> H+ + UDP + Hyodeoxycholic acid-6glucuronide, HDCA-6G  (cytosol)
   Genes: ENSLAFG00000028113 or ENSLAFG00000028119 or ENSLAFG00000030781 or ENSLAFG00000031087
   Evidence: PMID 10529008, 8244999, 23756265

67. HMR_10121, EC 6.2.1.7
   ATP + CoA + hyodeoxycholate -> AMP + H+ + PPi + hyodeoxycholoyl-CoA  (cytosol)

68. HMR_10122
   H2O + hyodeoxycholoyl-CoA -> CoA + hyodeoxycholate  (cytosol)

69. HMR_10123
   taurine + hyodeoxycholoyl-CoA -> CoA + H+ + tauro-hyodeoxycholic acid  (cytosol)

70. HMR_10124
   glycine + hyodeoxycholoyl-CoA -> CoA + H+ + glycohyodeoxycholic acid  (cytosol)

71. HMR_1844, EC 6.2.1.-, 2.3.1.65
   AMP + glycolithocholate + H+ + PPi <-> ATP + glycine + lithocholate  (cytosol)
   Genes: BAAT
   Evidence: PMID 11980911

72. HMR_1670, EC 2.3.1.65
   choloyl-CoA + glycine -> CoA + glycocholate  (cytosol)
   Genes: BAAT
   Evidence: PMID 10884298, 12239217, 12543708, 15026425, 3741411, 6884990

73. Glycocholic acid sulfotransferase (GCASULT), EC 2.8.2.14
   glycocholate + PAPS -> H+ + PAP + Glycocholic acid 3-sulfate  (cytosol)
   Genes: ENSLAFG00000025981 or ENSLAFG00000026535
   Evidence: PMID 16949895, 19131563, 25210150

74. HMR_1722, EC 2.3.1.65
   chenodeoxycholoyl-CoA + glycine -> CoA + glycochenodeoxycholate  (cytosol)
   Genes: BAAT
   Evidence: PMID 12810727, 6884990

75. Glycochenodeoxycholic acid sulfotransferase (GCDCASULT), EC 2.8.2.14
   glycochenodeoxycholate + PAPS -> H+ + PAP + Glycochenodeoxycholic acid 3-sulfate  (cytosol)
   Genes: ENSLAFG00000025981 or ENSLAFG00000026535
   Evidence: PMID 16949895, 19131563, 25210150

76. Formation of Glycoursodeoxycholate (HC02196c)
   glycine + Ursodeoxycholyl Coenzyme A -> CoA + glycoursodeoxycholate  (cytosol)
   Genes: BAAT
   Evidence: PMID 11344576, 6631218

77. Transport of Bile Acid, Glycoursodeoxycholate, Active Transport (HC02196te)
   ATP [cytosol] + glycoursodeoxycholate [cytosol] + H2O [cytosol] -> ADP [cytosol] + glycoursodeoxycholate [extracellular] + H+ [cytosol] + Pi [cytosol]
   Genes: ABCC11 or ABCB11 or ABCC3
   Evidence: PMID 19498215

78. Glycoursodeoxycholic acid sulfotransferase (GUDCASULT), EC 2.8.2.14
   glycoursodeoxycholate + PAPS -> H+ + PAP + Glycoursodeoxycholic acid 3-sulfate  (cytosol)
   Genes: ENSLAFG00000025981 or ENSLAFG00000026535
   Evidence: PMID 16949895, 19131563, 25210150

79. HMR_10108
   glycine + hyocholoyl-CoA -> CoA + H+ + glycohyocholic acid  (cytosol)
   Evidence: PMID 12810727, 6884990

80. HMR_10114
   glycine + dehydrocholoyl-CoA -> CoA + H+ + glycodehydrocholic acid  (cytosol)
   Evidence: PMID 12810727, 6884990

81. HMR_10131
   glycine + ursodeoxycholoyl-CoA -> CoA + glycoursodeoxycholate  (cytosol)

82. 3-dehydro-lithocholic acid formation (3DHLCAS), EC 1.14.13.97
   H+ + lithocholate + NADPH + O2 -> 2 H2O + NADP+ + 3-dehydro-Lithocholate  (cytosol)
   Genes: ENSLAFG00000025597 or LOC100677295
   Evidence: PMID 15708356, 17263554

83. UDP-Glucuronosyltransferase (UGT) cytosolic (lithocholic acid) (LCA24GSc), EC 2.4.1.17
   lithocholate + UDP-glucuronate -> UDP + Lithocholic acid-24glucuronide, CDCA-24G  (cytosol)
   Genes: ENSLAFG00000026824 or ENSLAFG00000028113 or ENSLAFG00000028119 or ENSLAFG00000028960 or ENSLAFG00000030781 or ENSLAFG00000031087
   Evidence: PMID 17058234, 23756265, 25210150

84. UDP-Glucuronosyltransferase (UGT) cytosolic (lithocholic acid) (LCA3GSc), EC 2.4.1.17
   lithocholate + UDP-glucuronate -> UDP + Lithocholic acid-3glucuronide, CDCA-3G  (cytosol)
   Genes: ENSLAFG00000028113 or ENSLAFG00000028119 or ENSLAFG00000030781 or ENSLAFG00000031087
   Evidence: PMID 17058234, 23756265, 25210150, 16749861, 10529008, 21995321

85. Lithocholic acid sulfotransferase (LCASULT), EC 2.8.2.14
   lithocholate + PAPS -> H+ + PAP + Lithocholic acid 3-sulfate  (cytosol)
   Genes: ENSLAFG00000025981 or ENSLAFG00000026535
   Evidence: PMID 16949895, 19131563, 25210150

86. HMR_3911, EC 1.8.1.3
   H+ + NADH + taurine <-> H2O + hypotaurine + NAD+  (cytosol)
   Evidence: PMID 13979247, 16680556, 7295801

87. HMR_8759
   2 hypotaurine + O2 -> 2 taurine  (cytosol)

88. Formation of Tauroursodeoxycholate (HC02195c)
   taurine + Ursodeoxycholyl Coenzyme A -> CoA + tauroursodeoxycholate  (cytosol)
   Genes: BAAT
   Evidence: PMID 11344576, 6631218

89. Transport of Bile Acid, Tauroursodeoxycholate, Active Transport (HC02195te)
   ATP [cytosol] + H2O [cytosol] + tauroursodeoxycholate [cytosol] -> ADP [cytosol] + H+ [cytosol] + Pi [cytosol] + tauroursodeoxycholate [extracellular]
   Genes: ABCC11 or ABCB11 or ABCC3
   Evidence: PMID 19498215

90. Tauroursodeoxycholic acid sulfotransferase (TUDCASULT), EC 2.8.2.14
   PAPS + tauroursodeoxycholate -> H+ + PAP + Tauroursodeoxycholic acid 3-sulfate  (cytosol)
   Genes: ENSLAFG00000025981 or ENSLAFG00000026535
   Evidence: PMID 16949895, 19131563, 25210150

91. HMR_10093
   taurine + alpha-muricholoyl-CoA -> CoA + H+ + tauro-alpha-muricholic acid  (cytosol)
   Evidence: PMID 12810727, 6884990

92. HMR_10096
   taurine + beta-muricholoyl-CoA -> CoA + H+ + tauro-beta-muricholic acid  (cytosol)
   Evidence: PMID 12810727, 6884990

93. HMR_10099
   taurine + omega-muricholoyl-CoA -> CoA + H+ + tauro-omega-muricholic acid  (cytosol)
   Evidence: PMID 12810727, 6884990

94. HMR_10107
   taurine + hyocholoyl-CoA -> CoA + H+ + taurohyocholic acid  (cytosol)
   Evidence: PMID 12810727, 6884990

95. HMR_10113
   taurine + dehydrocholoyl-CoA -> CoA + H+ + taurodehydrocholic acid  (cytosol)
   Evidence: PMID 12810727, 6884990

96. HMR_10130
   taurine + ursodeoxycholoyl-CoA -> CoA + tauroursodeoxycholate  (cytosol)

97. 3-dehydro-deoxycholic acid formation (3DHDCAS), EC 1.14.13.97
   3alpha,12alpha-dihydroxy-5beta-cholanate + H+ + NADPH + O2 -> 2 H2O + NADP+ + 3-dehydro-Deoxycholate  (cytosol)
   Genes: ENSLAFG00000025597 or LOC100677295
   Evidence: PMID 15708356, 17263554

98. UDP-Glucuronosyltransferase (UGT) cytosolic (deoxycholic acid) (DCA24GSc), EC 2.4.1.17
   3alpha,12alpha-dihydroxy-5beta-cholanate + UDP-glucuronate -> UDP + Deoxycholic acid-24glucuronide, CDA-24G  (cytosol)
   Genes: ENSLAFG00000028113 or ENSLAFG00000028119 or ENSLAFG00000030781 or ENSLAFG00000031087
   Evidence: PMID 23756265, 21995321

99. UDP-Glucuronosyltransferase (UGT) cytosolic (deoxycholic acid) (DCA3GSc), EC 2.4.1.17
   3alpha,12alpha-dihydroxy-5beta-cholanate + UDP-glucuronate -> UDP + Deoxycholic acid-3glucuronide, CDA-3G  (cytosol)
   Genes: ENSLAFG00000028113 or ENSLAFG00000028119 or ENSLAFG00000030781 or ENSLAFG00000031087
   Evidence: PMID 23756265, 21995321

100. Deoxycholic acid sulfotransferase (DCASULT), EC 2.8.2.14
   3alpha,12alpha-dihydroxy-5beta-cholanate + PAPS -> H+ + PAP + Deoxycholic acid 3-sulfate  (cytosol)
   Genes: ENSLAFG00000025981 or ENSLAFG00000026535
   Evidence: PMID 16949895, 19131563, 25210150

101. 3-dehydrocholic acid formation (3DHCAS), EC 1.14.13.97
   cholate + H+ + NADPH + O2 -> 2 H2O + NADP+ + 3-Dehydrocholic acid; 3oxo-7alpha,12alpha-Dihydroxy-5beta-cholan-24-oic acid  (cytosol)
   Genes: ENSLAFG00000025597 or LOC100677295
   Evidence: PMID 15708356, 17263554

102. Cholic acid sulfotransferase (CASULT), EC 2.8.2.14
   cholate + PAPS -> H+ + PAP + Cholic acid 3-sulfate  (cytosol)
   Genes: ENSLAFG00000025981 or ENSLAFG00000026535
   Evidence: PMID 16949895, 19131563, 25210150

103. Cholestanetriol 26-Monooxygenase (HMR_1681), EC 1.14.13.15
   5beta-cholestane-3alpha,7alpha-diol + H+ + NADPH + O2 -> 5beta-cholestane-3alpha,7alpha,26-triol + H2O + NADP+  (cytosol)
   Genes: LOC100662261
   Evidence: PMID 1708392, 2019602, 9660774

104. HMR_1684, EC 1.1.1.1
   3alpha,7alpha-dihydroxy-5beta-cholestan-26-al + H+ + NADH <-> 5beta-cholestane-3alpha,7alpha,26-triol + NAD+  (cytosol)
   Genes: LOC100670136 or ADHFE1 or LOC100673473 or LOC100658488 or LOC100657356
   Evidence: PMID 5487878, 6338006, 6379302

105. HMR_1682, EC 1.14.13.15
   5beta-cholestane-3alpha,7alpha-diol + H+ + NADPH + O2 -> 5beta-cholestane-3alpha,7alpha,26-triol + H2O + NADP+  (mitochondria)
   Genes: LOC100662261
   Evidence: PMID 1708392, 2019602, 9660774

106. Cholestanetriol 26-Monooxygenase (HMR_1685), EC 1.14.13.15
   5beta-cholestane-3alpha,7alpha,26-triol + NADP+ -> 3alpha,7alpha-dihydroxy-5beta-cholestan-26-al + H+ + NADPH  (mitochondria)
   Genes: LOC100662261
   Evidence: PMID 1708392, 9660774

107. HMR_1693, EC 1.14.13.15
   3alpha,7alpha-dihydroxy-5beta-cholestan-26-al + NADPH + O2 -> 3alpha,7alpha-dihydroxy-5beta-cholestanate + H2O + NADP+  (mitochondria)
   Genes: LOC100662261
   Evidence: PMID 1708392, 9660774

108. RE1807 (RE1807M), EC 1.14.13.67
   3alpha,7alpha-dihydroxy-5beta-cholestan-26-al + H2O + NADP+ <-> 3alpha,7alpha-dihydroxy-5beta-cholestanate + 2 H+ + NADPH  (mitochondria)
   Genes: LOC100662261
   Evidence: PMID 9660774

109. RE1804M, EC 1.5.3.11
   5beta-cholestane-3alpha,7alpha,26-triol + NAD+ <-> 3alpha,7alpha-dihydroxy-5beta-cholestan-26-al + H+ + NADH  (mitochondria)
   Genes: LOC100662261
   Evidence: PMID 9660774

110. 5-Beta-Cytochrome P450, Family 27, Subfamily A, Polypeptide 1 (P45027A15m), EC 1.14.13.15
   5beta-cholestane-3alpha,7alpha,26-triol + H+ + NADPH + O2 -> 3alpha,7alpha-dihydroxy-5beta-cholestan-26-al + 2 H2O + NADP+  (mitochondria)
   Genes: LOC100662261

111. HMR_1687, EC 1.14.15.15
   5beta-cholestane-3alpha,7alpha-diol + H+ + NADPH + O2 -> 5beta-cholestane-3alpha,7alpha,27-triol + H2O + NADP+  (mitochondria)
   Genes: LOC100662261
   Evidence: PMID 11454857

112. HMR_1689, EC 1.14.15.15
   5beta-cholestane-3alpha,7alpha,27-triol + NAD+ -> 3alpha,7alpha-dihydroxy-5beta-cholestan-27-al + H+ + NADH  (mitochondria)
   Genes: LOC100662261
   Evidence: PMID 9660774

113. HMR_1691, EC 1.14.13.15
   3alpha,7alpha-dihydroxy-5beta-cholestan-27-al + H2O + NADP+ -> 3alpha,7alpha-dihydroxy-5beta-cholestanate + 2 H+ + NADPH  (mitochondria)
   Genes: LOC100662261
   Evidence: PMID 9660774

114. HMR_1699, EC 6.2.1.28, 6.2.1.7
   3alpha,7alpha-dihydroxy-5beta-cholestanate + ATP + CoA -> 25(R)DHCA-CoA + AMP + PPi  (endoplasmic reticulum)
   Genes: SLC27A5 or SLC27A2
   Evidence: PMID 10198260, 12543708, 3183523

115. Alpha-Methylacyl Coenzyme A Racemase (Reductase) (AMACR2r), EC 5.1.99.4
   25(R)DHCA-CoA + 0.5 O2 -> H2O + 3alpha,7alpha-dihydroxy-5beta-cholest-24-enoyl-CoA  (endoplasmic reticulum)
   Genes: AMACR

116. HMR_1700, EC 6.2.1.28, 6.2.1.7
   3alpha,7alpha-dihydroxy-5beta-cholestanate + ATP + CoA -> 25(R)DHCA-CoA + AMP + PPi  (peroxisome)
   Genes: SLC27A5 or SLC27A2
   Evidence: PMID 10198260, 12543708, 3183523

117. HMR_1703, EC 5.1.99.4
   25(R)DHCA-CoA <-> 25(S)DHCA-CoA  (peroxisome)
   Genes: AMACR
   Evidence: PMID 7649182, 11060344, 10655068

118. HMR_1704, EC 1.17.99.3
   25(S)DHCA-CoA + O2 -> 3alpha,7alpha-dihydroxy-5beta-cholest-24-enoyl-CoA + H2O2  (peroxisome)
   Genes: ACOX2
   Evidence: PMID 8943006, 8387517

119. 3Alpha, 7Alpha, 12Alpha-Trihydroxy-5Beta-Cholest-24-Enoyl Coenzyme A Hydratase (HMR_1706), EC 4.2.1.107
   3alpha,7alpha-dihydroxy-5beta-cholest-24-enoyl-CoA + H2O -> (24R,25R)3alpha,7alpha,24-trihydroxy-5beta-cholestanoyl-CoA  (peroxisome)
   Genes: ACAA1 and EHHADH and HSD17B4
   Evidence: PMID 8902629

120. HMR_1708, EC 4.2.1.107
   (24R,25R)3alpha,7alpha,24-trihydroxy-5beta-cholestanoyl-CoA + NAD+ -> 3alpha,7alpha-dihydroxy-24-oxo-5beta-cholestanoyl coa + H+ + NADH  (peroxisome)
   Genes: ACAA1 and EHHADH and HSD17B4
   Evidence: PMID 8902629

121. HMR_1710, EC 2.3.1.176, 2.3.1.154
   3alpha,7alpha-dihydroxy-24-oxo-5beta-cholestanoyl coa + CoA -> chenodeoxycholoyl-CoA + propanoyl-CoA  (peroxisome)
   Genes: ACAA1 or SCP2 or MYO5B
   Evidence: PMID 1703300, 10706581

122. HMR_1716, EC 3.1.2.2
   chenodeoxycholoyl-CoA + H2O -> chenodiol + CoA + H+  (peroxisome)
   Genes: ACOT7 or BAAT or LOC100670605 or ACOT4 or ACOT6
   Evidence: PMID 11673457, 11454857, 10944470, 10817395

123. HMR_1720, EC 2.3.1.65
   chenodeoxycholoyl-CoA + taurine -> CoA + taurochenodeoxycholate  (peroxisome)
   Genes: BAAT
   Evidence: PMID 12810727, 6884990

124. Bile Acid Coenzyme A: Amino Acid N-Acyltransferase (BAAT4x), EC 2.3.1.65
   chenodeoxycholoyl-CoA + glycine -> CoA + glycochenodeoxycholate  (peroxisome)
   Genes: BAAT

125. Hydroxysteroid (17-Beta) Dehydrogenase 4 (HSD17B42x)
   (24R,25R)3alpha,7alpha,24-trihydroxy-5beta-cholestanoyl-CoA + 2 H+ + 2 NADPH + O2 -> 3alpha,7alpha-dihydroxy-5beta-cholest-24-enoyl-CoA + 3 H2O + 2 NADP+  (peroxisome)
   Genes: HSD17B4